Organism: Microlunatus phosphovorus NM-1. Proteins placed by automatic annotation (unreviewed entries).

Sub-pathway: L-cysteine from L-homocysteine and L-serine
Step 1 of 2: cystathionine beta-synthase (EC 4.2.1.22). Genes: cbs (MLP_44570, F5XTM2)
  L-homocysteine + L-serine = L,L-cystathionine + H2O [RHEA:10112]

Pathway: L-cysteine biosynthesis (amino-acid biosynthesis) in Microlunatus phosphovorus NM-1.
